Ubiquinone and other terpenoid-quinone biosynthesis - Flammeovirga kamogawensis
KEGG pathway fka00130
Organism: Flammeovirga kamogawensis (Prokaryotes > Bacteria > Bacteroidota > Flammeovirga)
Derived from the reference map by orthology, which does not show that the pathway is active here.
Class: Metabolism > Metabolism of cofactors and vitamins

Ubiquinone (UQ), also called coenzyme Q, and plastoquinone (PQ) are electron carriers in oxidative phosphorylation and photosynthesis, respectively. The quinoid nucleus of ubiquinone is derived from the shikimate pathway; 4-hydroxybenzoate is directly formed from chorismate in bacteria, while it can be formed from either chorismate or tyrosine in yeast. The following biosynthesis of terpenoid moiety involves reactions of prenylation, decarboxylation, and three hydroxylations alternating with three methylations. The order of these reactions are somewhat different between bacteria and yeast. Phylloquinone (vitamin K1), menaquinone (vitamin K2), and tocopherol (vitamin E) are fat-soluble vitamins. Phylloquinone is a compound present in all photosynthetic plants serving as a cofactor for photosystem I-mediated electron transport. Menaquinone is an obligatory component of the electron-transfer pathway in bacteria.

Menaquinone biosynthesis, chorismate (+ polyprenyl-PP) => menaquinol (module M00116, partly present)
1) Chorismate <=> Isochorismate (R01717, EC 5.4.4.2). Catalysed by isochorismate synthase: KM029_16105.
2) Isochorismate => 2-Succinyl-5-enolpyruvyl-6-hydroxy-3-cyclohexene-1-carboxylate. Isochorismate + 2-Oxoglutarate <=> 2-Succinyl-5-enolpyruvyl-6-hydroxy-3-cyclohexene-1-carboxylate + CO2 (R08165, EC 2.2.1.9). Catalysed by 2-succinyl-5-enolpyruvyl-6-hydroxy-3-cyclohexene-1-carboxylate synthase: menD (KM029_05325).
3) 2-Succinyl-5-enolpyruvyl-6-hydroxy-3-cyclohexene-1-carboxylate => (1R,6R)-6-Hydroxy-2-succinylcyclohexa-2,4-diene-1-carboxylate. Reaction R08166. No gene is listed for this step.
4) (1R,6R)-6-Hydroxy-2-succinylcyclohexa-2,4-diene-1-carboxylate => 2-Succinylbenzoate. Reaction R04031. No gene is listed for this step.
5) 2-Succinylbenzoate => 2-Succinylbenzoyl-CoA. ATP + 2-Succinylbenzoate + CoA <=> AMP + Diphosphate + 2-Succinylbenzoyl-CoA (R04030, EC 6.2.1.26). Catalysed by o-succinylbenzoate---CoA ligase: KM029_11705, KM029_16845.
6) 2-Succinylbenzoyl-CoA <=> 1,4-Dihydroxy-2-naphthoyl-CoA. 2-Succinylbenzoyl-CoA <=> 1,4-Dihydroxy-2-naphthoyl-CoA + H2O (R07263, EC 4.1.3.36). Catalysed by naphthoate synthase: KM029_10165.
7) 1,4-Dihydroxy-2-naphthoyl-CoA => 1,4-Dihydroxy-2-naphthoate. 1,4-Dihydroxy-2-naphthoyl-CoA + H2O <=> 1,4-Dihydroxy-2-naphthoate + CoA (R07262, EC 3.1.2.28). Catalysed by 1,4-dihydroxy-2-naphthoyl-CoA hydrolase: KM029_17110.
8) 1,4-Dihydroxy-2-naphthoate + all-trans-Polyprenyl diphosphate => Demethylmenaquinol. all-trans-Polyprenyl diphosphate + 1,4-Dihydroxy-2-naphthoate <=> Demethylmenaquinol + Diphosphate + CO2 (R10757, EC 2.5.1.74). Catalysed by 1,4-dihydroxy-2-naphthoate polyprenyltransferase: KM029_02435.
9) Demethylmenaquinol => Menaquinol. Demethylmenaquinol + S-Adenosyl-L-methionine <=> Menaquinol + S-Adenosyl-L-homocysteine (R09736, EC 2.1.1.163). Catalysed by demethylmenaquinone methyltransferase / 2-methoxy-6-polyprenyl-1,4-benzoquinol methylase: ubiE (KM029_10980).

Further reactions
2-Methoxy-6-all-trans-polyprenyl-1,4-benzoquinol => 5-Methoxy-2-methyl-3-(all-trans-polyprenyl)benzene-1,4-diol. S-Adenosyl-L-methionine + 2-Methoxy-6-all-trans-polyprenyl-1,4-benzoquinol <=> S-Adenosyl-L-homocysteine + 5-Methoxy-2-methyl-3-(all-trans-polyprenyl)benzene-1,4-diol (R09737, EC 2.1.1.201). Catalysed by demethylmenaquinone methyltransferase / 2-methoxy-6-polyprenyl-1,4-benzoquinol methylase: ubiE.
Phylloquinone => Phylloquinol. Phylloquinone + NADH + H+ <=> Phylloquinol + NAD+ (R03816, EC 1.6.5.2). Catalysed by NAD(P)H dehydrogenase (quinone): KM029_21330.
Menaquinone => Menaquinol. Menaquinone + H+ + NADH <=> Menaquinol + NAD+ (R02964, EC 1.6.5.2). Catalysed by NAD(P)H dehydrogenase (quinone): KM029_21330.
3-(4-Hydroxyphenyl)pyruvate => Homogentisate. 3-(4-Hydroxyphenyl)pyruvate + Oxygen <=> Homogentisate + CO2 (R02521, EC 1.13.11.27). Catalysed by 4-hydroxyphenylpyruvate dioxygenase: hppD (KM029_00990).
2-Polyprenyl-6-methoxy-1,4-benzoquinone + S-Adenosyl-L-methionine <=> 2-Polyprenyl-3-methyl-6-methoxy-1,4-benzoquinone + S-Adenosyl-L-homocysteine (R08774). Catalysed by demethylmenaquinone methyltransferase / 2-methoxy-6-polyprenyl-1,4-benzoquinol methylase: ubiE.
